N(7)-methylguanine-tRNA biosynthesis in endosymbiont of Galathealinum brachiosum

Class: tRNA modification. Proteins placed by automatic annotation (unreviewed entries).

Member: tRNA (guanine(46)-N(7))-methyltransferase (EC 2.1.1.33). Genes: trmB (DIZ80_09945, A0A370DE65)
  guanosine(46) in tRNA + S-adenosyl-L-methionine = N(7)-methylguanosine(46) in tRNA + S-adenosyl-L-homocysteine [RHEA:42708]
